Molybdopterin biosynthesis in Acetobacter orleanensis

Class: Cofactor biosynthesis. Proteins placed by automatic annotation (unreviewed entries).

Member: molybdopterin synthase (EC 2.8.1.12). Genes: moaE (AOR01nite_02080, A0A4Y3TFN9)
  2 [molybdopterin-synthase sulfur-carrier protein]-C-terminal-Gly-aminoethanethioate + cyclic pyranopterin phosphate + H2O = molybdopterin + 2 [molybdopterin-synthase sulfur-carrier protein]-C-terminal Gly-Gly + 2 H(+) [RHEA:26333]
Member: molybdopterin molybdotransferase (EC 2.10.1.1). Genes: moeA_1 (AOR01nite_02020, A0A4Y3TLM1), moeA_2 (AOR01nite_24420, A0A4Y3TT65)
  adenylyl-molybdopterin + molybdate = Mo-molybdopterin + AMP + H(+) [RHEA:35047]
Member: cyclic pyranopterin monophosphate synthase (EC 4.6.1.17). Genes: moaC (AOR01nite_00690, A0A4Y3THZ1)
  (8S)-3',8-cyclo-7,8-dihydroguanosine 5'-triphosphate = cyclic pyranopterin phosphate + diphosphate [RHEA:49580]
Other members. Genes: AOR01nite_22700 (A0A4Y3TPY8)
